1-deoxy-D-xylulose 5-phosphate biosynthesis in Dokdonia donghaensis DSW-1

Class: Metabolic intermediate biosynthesis. Proteins placed by automatic annotation (unreviewed entries).

Sub-pathway: 1-deoxy-D-xylulose 5-phosphate from D-glyceraldehyde 3-phosphate and pyruvate
Step 1 of 1: 1-deoxy-D-xylulose-5-phosphate synthase (EC 2.2.1.7). Genes: dxs (NV36_10700, A0A0A2H3P4)
  D-glyceraldehyde 3-phosphate + pyruvate + H(+) = 1-deoxy-D-xylulose 5-phosphate + CO2 [RHEA:12605]
